MapMan bin: Polyamine metabolism > putrescine biosynthesis > cytosolic pathway
Species: Oryza sativa ssp. indica
Database: MapMan bin assignment (PLAZA 5.0)
Identifier: 8.1.2
Parent bin: Polyamine metabolism > putrescine biosynthesis
Child terms with annotated genes: Polyamine metabolism > putrescine biosynthesis > cytosolic pathway > ornithine decarboxylase (3)

Polyamine metabolism > putrescine biosynthesis > cytosolic pathway > ornithine decarboxylase (3):
OsR498G0203817800.01, OsR498G0407525900.01, OsR498G0917892000.01
